LPS lipid A biosynthesis in Romboutsia weinsteinii

Class: Bacterial outer membrane biogenesis. Proteins placed by automatic annotation (unreviewed entries).

Member: UDP-N-acetylglucosamine diphosphorylase (EC 2.7.7.23); glucosamine-1-phosphate N-acetyltransferase (EC 2.3.1.157). Genes: glmU (CHL78_012530, A0A371J1T8)
  N-acetyl-alpha-D-glucosamine 1-phosphate + UTP + H(+) = UDP-N-acetyl-alpha-D-glucosamine + diphosphate [RHEA:13509]
  alpha-D-glucosamine 1-phosphate + acetyl-CoA = N-acetyl-alpha-D-glucosamine 1-phosphate + CoA + H(+) [RHEA:13725]
